Organism: Flavobacterium crassostreae. Proteins placed by automatic annotation (unreviewed entries).

Sub-pathway: S-adenosyl-L-methionine from L-methionine
Step 1 of 1: methionine adenosyltransferase (EC 2.5.1.6). Genes: metK (LPBF_08910, A0A1B9DZR1)
  L-methionine + ATP + H2O = S-adenosyl-L-methionine + phosphate + diphosphate [RHEA:21080]

Pathway: S-adenosyl-L-methionine biosynthesis (amino-acid biosynthesis) in Flavobacterium crassostreae.
